DTTP biosynthesis in Pseudoclavibacter chungangensis

Class: Pyrimidine metabolism. Proteins placed by automatic annotation (unreviewed entries).

Member: thymidylate synthase (EC 2.1.1.45). Genes: thyA (F8O01_12765, A0A7J5BPN0)
  dUMP + (6R)-5,10-methylene-5,6,7,8-tetrahydrofolate = 7,8-dihydrofolate + dTMP [RHEA:12104]
